# Secondary bile acid biosynthesis - Nocardia huaxiensis
KEGG pathway nhu00121
Organism: Nocardia huaxiensis (Prokaryotes > Bacteria > Actinomycetota > Nocardia)
Projected from a reference pathway through KEGG orthologs, so not all of it need apply to this organism.
Class: Metabolism > Lipid metabolism

The secondary bile acids are derived from the primary bile acids by the enzymatic action of intestinal bacteria through the process of deconjugation and dehydroxylation. The secondary bile acids in humans include deoxycholic acid and lithocholic acid, formed from the 7alpha-dehydroxylation of cholic acid and chenodeoxycholic acid, respectively.

Genes
- H0264_03250: SDR family oxidoreductase [K00076; EC 1.1.1.159]
